Oxidative phosphorylation - Gottschalkiaceae bacterium SANA
KEGG pathway gbx00190
Organism: Gottschalkiaceae bacterium SANA (Prokaryotes > Bacteria > other Bacillota > unclassified Gottschalkiaceae)
Derived from the reference map by orthology, which does not show that the pathway is active here.
Only part of this genome's gene assignments is listed here.
Class: Metabolism > Energy metabolism

Reactions
Ubiquinone + NADH + H+ => Ubiquinol + NAD+. Ubiquinone + NADH + H+ + 4 H+ <=> Ubiquinol + NAD+ + 4 H+ (R11945, EC 7.1.1.2). Catalysed by NADH-quinone oxidoreductase subunit E: nuoE (SANA_15090); NADH-quinone oxidoreductase subunit G: SANA_22110.

Other genes on the map
atpB (SANA_30720): F-type H+-transporting ATPase subunit a [K02108]
atpE (SANA_30710): F-type H+-transporting ATPase subunit c [K02110]
atpA (SANA_30680): F-type H+/Na+-transporting ATPase subunit alpha [K02111; EC 7.1.2.2, 7.2.2.1]
atpD (SANA_30660): F-type H+/Na+-transporting ATPase subunit beta [K02112; EC 7.1.2.2, 7.2.2.1]
atpG (SANA_30670): F-type H+-transporting ATPase subunit gamma [K02115]

Modules complete in this genome
F-type ATPase, prokaryotes and chloroplasts (M00157)
